MapMan bin: Photosynthesis > calvin cycle > triosephosphate isomerase
Species: Arabidopsis thaliana
Database: MapMan bin assignment (MapMan store resource 532)
Identifier: 1.2.4
Parent bin: Photosynthesis > calvin cycle

Genes assigned to this bin (1):
- TIM (triosephosphate isomerase)
